(R)-pantothenate biosynthesis in Gordonia aichiensis NBRC 108223

Class: Cofactor biosynthesis. Proteins placed by automatic annotation (unreviewed entries).

Sub-pathway: (R)-pantoate from 3-methyl-2-oxobutanoate
Step 1 of 2: 3-methyl-2-oxobutanoate hydroxymethyltransferase (EC 2.1.2.11). Genes: panB (GOACH_16_00040, L7KPJ4)
  (6R)-5,10-methylene-5,6,7,8-tetrahydrofolate + 3-methyl-2-oxobutanoate + H2O = 2-dehydropantoate + (6S)-5,6,7,8-tetrahydrofolate [RHEA:11824]
Step 2 of 2: 2-dehydropantoate 2-reductase (EC 1.1.1.169). Genes: GOACH_14_00100 (L7KKW3)
  (R)-pantoate + NADP(+) = 2-dehydropantoate + NADPH + H(+) [RHEA:16233]

Sub-pathway: beta-alanine from L-aspartate
Step 1 of 1: aspartate 1-decarboxylase (EC 4.1.1.11). Genes: panD (GOACH_01_01800, L7KED8)
  L-aspartate + H(+) = beta-alanine + CO2 [RHEA:19497]

Sub-pathway: (R)-pantothenate from (R)-pantoate and beta-alanine
Step 1 of 1: pantoate--beta-alanine ligase (AMP-forming) (EC 6.3.2.1). Genes: panC (GOACH_01_01790, L7KDA5)
  (R)-pantoate + beta-alanine + ATP = (R)-pantothenate + AMP + diphosphate + H(+) [RHEA:10912]
